Organism: Salmo salar. Proteins placed by automatic annotation (unreviewed entries).

Sub-pathway: L-alanine and anthranilate from L-kynurenine
Step 1 of 1: kynureninase (EC 3.7.1.3). Genes: kynu (A0A1S3MV65)
  L-kynurenine + H2O = anthranilate + L-alanine + H(+) [RHEA:16813]
  3-hydroxy-L-kynurenine + H2O = 3-hydroxyanthranilate + L-alanine + H(+) [RHEA:25143]

Sub-pathway: kynurenate from L-kynurenine
Step 1 of 2: kynurenine--oxoglutarate transaminase (EC 2.6.1.7); cysteine-S-conjugate beta-lyase (EC 4.4.1.13); kynurenine--glyoxylate transaminase (EC 2.6.1.63). Genes: KAT3 (B5X4D0), kat3 (A0A1S3KKM1)
  L-kynurenine + 2-oxoglutarate = kynurenate + L-glutamate + H2O [RHEA:65560]
  an S-substituted L-cysteine + H2O = a thiol + pyruvate + NH4(+) [RHEA:18121]
  L-kynurenine + glyoxylate = kynurenate + glycine + H2O [RHEA:65896]
  3-hydroxy-L-kynurenine + glyoxylate = xanthurenate + glycine + H2O [RHEA:65900]

Not placed at a step:
Other members. Genes: kat3 (A0A1S3KKD1)

Pathway: L-kynurenine degradation (amino-acid degradation) in Salmo salar.
